Exchange and demand reactions in Pelobacter carbinolicus DSM 2380
Subsystem of EMBL GEMs Pelobacter carbinolicus DSM 2380, a genome-scale metabolic model of Pelobacter carbinolicus DSM 2380. It holds 109 reactions.

Boundary reactions, extracellular space, both ways: H2O; Meso-2,6-Diaminoheptanedioate; H+; 2-Phosphoglycolate; L-Leucine; 3-Methylbutanoic acid; 4-Aminobenzoate; 4-Hydroxy-benzyl alcohol; L-Alanine; Chloride; Acetaldehyde; Acetate; Phosphate; Adenosine; Ammonium; Adenine; D-Alanyl-D-alanine; D-Alanine; Cys-Gly; Maltose; D Arabinose; Fe3+; L-Lysine; Ornithine; Potassium; L-Proline; Methanol; Butanol; Butyrate (n-C4:0); Calcium; Choline sulfate; Citrate; Magnesium; Mn2+; Co2+; Zinc; Succinate; Formate; Oxalate; CO2; Carbon monoxide; P-Cresol; Cu2+; O2; L-Glutamate; Cytidine; Diacetyl; Deoxyadenosine; Decanoate (n-C10:0); Deoxycytidine; Deoxyuridine; Phosphoethanolamine KDO(2)-lipid (A); Ethanolamine; Ethanol; H2; Fe2+; Enterochelin; Fe-enterobactin; Folate; D-Fructose; Sn-Glycero-3-phosphoethanolamine; D-Glucuronate; Glycine betaine; Glycerol; 4-Amino-4-deoxy-L-arabinose modified core oligosaccharide lipid A (G. metallireducens, variant 1); 4-Amino-4-deoxy-L-arabinose modified core oligosaccharide lipid A (G. metallireducens, variant 2); Guanine; Hydrogen sulfide; 4-Hydroxyphenylacetate; Hypoxanthine; Indole 3 acetaldehyde; L-Isoleucine; Indole; KDO(2)-lipid IV(A); KDO(2)-lipid (A); Molybdate; Undecaprenyl diphosphate; Methanesulfonate; NMN; Nitrite; Nitrate; Nitric oxide; Uridine; Undecaprenyl diphosphate galactose-rhamnose-mannose-abequose-acetyl; Octanoate (n-C8:0); Phenylacetic acid; Propionate (n-C3:0); L-Prolinylglycine; Putrescine; Pyruvate; Sulfate; Urate; L-Valine; Spermidine; Salmochelin-S4-Fe-III; Salmochelin-S4; Sulfite; Sulfur; Thymidine; Toluene; Thiosulfate; Undecaprenyl phosphate; Xanthosine.

Boundary reactions, cytosol, leaves the system: 4-Hydroxy-benzyl alcohol; 5'-deoxyribose; Bis-molybdopterin guanine dinucleotide; Heme O; Lipoate (protein bound); Siroheme.